Organism: Calotropis gigantea
Source: CgiganteaCyc enzyme list, placed on PMN pathways by enzyme name (computationally predicted pathway/genome database)

Steps:
1. citrate + coenzyme A + ATP => oxaloacetate + acetyl-CoA + phosphate + ADP (EC 2.3.3.8)
   enzyme: ATP-citrate synthase, encoded by CAL_G003758, CAL_G011752, CAL_G008841

Genes (3): CAL_G003758, CAL_G011752, CAL_G008841

The pathway described above is: acetyl-CoA biosynthesis III (from citrate)

Identifier: PWY-5172
Pathway class: Acetyl-CoA Biosynthesis
Part of: superpathway of acetyl-CoA biosynthesis
Evidence in the reference record: computational

Summary (from the reference record of this pathway):
Acetyl-CoA is a central metabolite that plays important roles in many aspects of metabolism. In plants, like in animals, mitochondrial acetyl-CoA feeds into the TCA cycle for the generation of energy and reducing power. In the plastid, acetyl-CoA serves as a substrate for de novo fatty acid biosynthesis. In the plant cell cytosol, acetyl-CoA, its derivative malonyl-CoA to be precise, is a precursor for the synthesis of very long chain fatty acids and many secondary metabolites including flavonoids and terpenoids. The distinct pools of acetyl-CoA are generated via different biosynthetic routes in plants. The mitochondrial and plastid acetyl-CoA pools are derived from pyruvate by pyruvate dehydrogenase complex (see pathway pyruvate decarboxylation to acetyl CoA), whereas, the cytosolic pool is derived from citrate and ATP, catalyzed by ATP-citrate lyase. Besides plants, the pathway for acetyl-CoA biosynthesis from cirate, illustrated here, also occurs in vertebrates. In vertebrates, de novo fatty acid biosynthesis and cholesterol genesis are cytosolic processes. The acetyl-CoA synthesized from citrate in the cytosol feeds into these processes.
